Organism: Ceratophyllum demersum
Source: MapMan bin assignment (PLAZA 5.0)

Genes assigned to this bin (2):
- CDE05G1314
- CDE05G2113

MapMan bin: Secondary metabolism > phenolics > flavonoid biosynthesis > polyketide/acetate pathway > acetyl-CoA carboxylase (ACC)
Identifier: 9.2.2.1.4
Parent bin: Secondary metabolism > phenolics > flavonoid biosynthesis > polyketide/acetate pathway
